D-galactose detoxification

Organism: Musa balbisiana
Source: MbalbisianaCyc enzyme list, placed on PMN pathways by enzyme name (computationally predicted pathway/genome database)

Identifier: PWY-3821
Synonyms: UDP-D-galatose biosynthesis (from D-galactose)
Pathway class: Detoxification
Linked pathways: UDP-α-D-glucose -> UDP-α-D-xylose biosynthesis -> sucrose biosynthesis I (from photosynthesis)
Evidence in the reference record: computational

Summary (from the reference record of this pathway):
Even at low concentrations, free galactose and its derivatives are toxic to plants. This has been shown to be due to the inhibition of incorporation of glucose into cellulose, which in turns results in an inhibition of elongation of growth. However the molecular basis galactose toxicity is unclear. Feeding inhibitory concentrations of external galactose to intact roots is linked to an increase in galactose-1-phosphate but a decrease of UDP-galactose. It was shown that galactose-1-phosphate can act as a competitive inhibitor of UTP:glucose-1-phosphate uridyl transferase thereby inhibiting the formation of UDP-glucose, a precursor of cellulose biosynthesis (note that it was subsequently argued that the concentration of galactose-1-phosphate used in the experiment is unlikely to be physiological [PMID 9225860]. Other studies using galactose-resistant cell lines offered UDP-galactose as the main toxic metabolite (resistant lines were characterized by increased levels of UDP-galactose-4-epimerase). Irrespective of the exact mode of toxicity, plants must exercise a tight control over the levels of free galactose and its phosphorylated derivatives. Although galactose degradation is often understood to occur via the transfer of the UDP moiety of UDP-glucose to galactose-1-phosphate to form UDP-galactose (Leloir pathway, see galactose degradation I (Leloir pathway)), the degradation of galactose has also been shown in plants to occur via the conversion of galactose-1-phosphate to UDP-galactose by an uridyltransferase using UTP as uridine diphosphate source. The uridylation of galactose-1-phosphate is followed by the epimerization of UDP-galactose into UDP-glucose which is thought to play a central role as 'branch point' metabolite (formation of glucose-1-phosphate for energy needs, synthesis of transportable sucrose, or cell-wall synthesis in developing seedlings).

Reaction steps:
1. α-D-galactopyranose + ATP => H+ + α-D-galactose 1-phosphate + ADP (EC 2.7.1.6; GALACTOKIN-RXN)
   enzyme: galactokinase, encoded by ITC1587_BCHR8_G21983, ITC1587_BCHR1_G00316
2. H+ + α-D-galactose 1-phosphate + UTP => UDP-α-D-galactose + diphosphate (EC 2.7.7.10, 2.7.7.64; UTPHEXPURIDYLYLTRANS-RXN)
   enzyme: UDP-galactose pyrophosphorylase, encoded by ITC1587_BCHR9_G26230, ITC1587_BCHR5_G14087
3. UDP-α-D-galactose <=> UDP-α-D-glucose (EC 5.1.3.2; UDPGLUCEPIM-RXN)
   enzyme: UDP-glucose 4-epimerase, encoded by ITC1587_BCHR3_G06934, ITC1587_BCHR6_G17046, ITC1587_BCHR4_G08636, ITC1587_BCHR6_G17586, ITC1587_BCHR8_G21978, ITC1587_BCHR8_G21983, ITC1587_BCHR1_G00316, ITC1587_BCHR8_G24453, ITC1587_BCHR1_G01654, ITC1587_BCHR5_G12484, ITC1587_BCHR9_G25080, ITC1587_BCHR5_G12882, ITC1587_BCHR9_G25579

Genes (15): ITC1587_BCHR8_G21983, ITC1587_BCHR1_G00316, ITC1587_BCHR9_G26230, ITC1587_BCHR5_G14087, ITC1587_BCHR3_G06934, ITC1587_BCHR6_G17046, ITC1587_BCHR4_G08636, ITC1587_BCHR6_G17586, ITC1587_BCHR8_G21978, ITC1587_BCHR8_G24453, ITC1587_BCHR1_G01654, ITC1587_BCHR5_G12484, ITC1587_BCHR9_G25080, ITC1587_BCHR5_G12882, ITC1587_BCHR9_G25579
